Solute transport > carrier-mediated transport > MFS superfamily > iron-regulated metal cation transporter (FPN)
Oropetium thomaeum, MapMan bin assignment (PLAZA 5.0)

Identifier: 24.2.2.13
Parent bin: Solute transport > carrier-mediated transport > MFS superfamily

Genes assigned to this bin (3):
- Ot_Chr10_g21861
- Ot_Chr2_g17637
- Ot_Chr5_g15432
